Peroxisomal fatty acid beta-oxidation in Fusarium fujikuroi IMI 58289

Class: Lipid metabolism. Proteins placed by automatic annotation (unreviewed entries).

Member: acyl-CoA oxidase (EC 1.3.3.6). Genes: FFUJ_14635 (S0DZD3)
  a 2,3-saturated acyl-CoA + O2 = a (2E)-enoyl-CoA + H2O2 [RHEA:38959]
